Pathway: Sulfur metabolism - Desulfosarcina variabilis
KEGG pathway dvr00920
Organism: Desulfosarcina variabilis (Prokaryotes > Bacteria > Thermodesulfobacteriota > Desulfosarcina)
Genes are placed on KEGG's reference pathway by orthology. The organism may not use every step.
Only part of this genome's gene assignments is listed here.
Class: Metabolism > Energy metabolism

Reactions
* Adenylyl sulfate <=> Sulfite. AMP + Sulfite + FAD <=> Adenylyl sulfate + FADH2 (R08553, EC 1.8.99.2). Catalysed by adenylylsulfate reductase, subunit B: Dvar_83850.
* Protein-trisulfide <=> Hydrogen sulfide. Hydrogen sulfide + Protein dithiol + 2 p-Benzoquinone <=> Protein-trisulfide + 2 Hydroquinone (R13227, EC 1.8.5.10). Catalysed by [DsrC]-trisulfide reductase subunit K: Dvar_16650.
* 3-(Methylthio)propanoyl-CoA => 3-(Methylthio)acryloyl-CoA. 3-(Methylthio)propanoyl-CoA + Acceptor <=> 3-(Methylthio)acryloyl-CoA + Reduced acceptor (R11130, EC 1.3.99.41). Catalysed by 3-(methylsulfanyl)propanoyl-CoA dehydrogenase: Dvar_85370.
* L-Homocysteine => Hydrogen sulfide. L-Homocysteine + H2O <=> Hydrogen sulfide + Ammonia + 2-Oxobutanoate (R01283, EC 4.4.1.2). Catalysed by cystathionine gamma-lyase / homocysteine desulfhydrase: Dvar_76790.
